Organism: Rattus norvegicus (translated from human by orthology)
Modification: phosphorylation
Evidence: text mining, prediction, high-throughput screens or automatic expansion of pathway diagrams; not curated as such by hand; the effect may be indirect

Proteins and sites reported downstream:
1. Gsk3b: Ser389 [REACH; PMID 26822034]

Upstream protein: A0A8I5ZWL2